# Aminoacyl-tRNA biosynthesis - Lentilactobacillus laojiaonis
KEGG pathway llao00970
Organism: Lentilactobacillus laojiaonis (Prokaryotes > Bacteria > Bacilli > Lentilactobacillus)
Projected from a reference pathway through KEGG orthologs, so not all of it need apply to this organism.
Only part of this genome's gene assignments is listed here.
Class: Genetic Information Processing > Translation

Reactions:
  L-Tyrosine => L-Tyrosyl-tRNA(Tyr). ATP + L-Tyrosine + tRNA(Tyr) <=> AMP + Diphosphate + L-Tyrosyl-tRNA(Tyr) (R02918, EC 6.1.1.1). Catalysed by tyrosyl-tRNA synthetase: tyrS (LHL71_05395).
  L-Alanine => L-Alanyl-tRNA. ATP + L-Alanine + tRNA(Ala) <=> AMP + Diphosphate + L-Alanyl-tRNA (R03038, EC 6.1.1.7). Catalysed by alanyl-tRNA synthetase: alaS (LHL71_03935).
  L-Arginine => L-Arginyl-tRNA(Arg). ATP + L-Arginine + tRNA(Arg) <=> AMP + Diphosphate + L-Arginyl-tRNA(Arg) (R03646, EC 6.1.1.19). Catalysed by arginyl-tRNA synthetase: argS (LHL71_02345).
  L-Asparagine => L-Asparaginyl-tRNA(Asn). ATP + L-Asparagine + tRNA(Asn) <=> AMP + Diphosphate + L-Asparaginyl-tRNA(Asn) (R03648, EC 6.1.1.22). Catalysed by asparaginyl-tRNA synthetase: asnS (LHL71_01300).
  L-Asparaginyl-tRNA(Asn) => L-Aspartyl-tRNA(Asn). L-Asparaginyl-tRNA(Asn) + L-Glutamate + Orthophosphate + ADP <=> L-Aspartyl-tRNA(Asn) + L-Glutamine + ATP + H2O (R04212, EC 6.3.5.6). Catalysed by aspartyl-tRNA(Asn)/glutamyl-tRNA(Gln) amidotransferase subunit A: gatA (LHL71_01385); aspartyl-tRNA(Asn)/glutamyl-tRNA(Gln) amidotransferase subunit B: gatB (LHL71_01390); aspartyl-tRNA(Asn)/glutamyl-tRNA(Gln) amidotransferase subunit C: gatC (LHL71_01380).
  L-Cysteine => L-Cysteinyl-tRNA(Cys). ATP + L-Cysteine + tRNA(Cys) <=> AMP + Diphosphate + L-Cysteinyl-tRNA(Cys) (R03650, EC 6.1.1.16). Catalysed by cysteinyl-tRNA synthetase: cysS (LHL71_04830).
  L-Glutamate => L-Glutamyl-tRNA(Gln). ATP + L-Glutamate + tRNA(Gln) <=> AMP + Diphosphate + L-Glutamyl-tRNA(Gln) (R03651, EC 6.1.1.24). Catalysed by nondiscriminating glutamyl-tRNA synthetase: gltX (LHL71_04835).
  Glutaminyl-tRNA => L-Glutamyl-tRNA(Gln). Glutaminyl-tRNA + L-Glutamate + Orthophosphate + ADP <=> L-Glutamyl-tRNA(Gln) + L-Glutamine + ATP + H2O (R03905, EC 6.3.5.7). Catalysed by aspartyl-tRNA(Asn)/glutamyl-tRNA(Gln) amidotransferase subunit A: gatA; aspartyl-tRNA(Asn)/glutamyl-tRNA(Gln) amidotransferase subunit B: gatB; aspartyl-tRNA(Asn)/glutamyl-tRNA(Gln) amidotransferase subunit C: gatC.
  Glycine => Glycyl-tRNA(Gly). ATP + Glycine + tRNA(Gly) <=> AMP + Diphosphate + Glycyl-tRNA(Gly) (R03654, EC 6.1.1.14). Catalysed by glycyl-tRNA synthetase alpha chain: glyQ (LHL71_03490); glycyl-tRNA synthetase beta chain: glyS (LHL71_03485).
  L-Histidine => L-Histidyl-tRNA(His). ATP + L-Histidine + tRNA(His) <=> AMP + Diphosphate + L-Histidyl-tRNA(His) (R03655, EC 6.1.1.21). Catalysed by histidyl-tRNA synthetase: hisS (LHL71_03565).
  L-Isoleucine => L-Isoleucyl-tRNA(Ile). ATP + L-Isoleucine + tRNA(Ile) <=> AMP + Diphosphate + L-Isoleucyl-tRNA(Ile) (R03656, EC 6.1.1.5). Catalysed by isoleucyl-tRNA synthetase: ileS (LHL71_01840).
  L-Leucine => L-Leucyl-tRNA. ATP + L-Leucine + tRNA(Leu) <=> AMP + Diphosphate + L-Leucyl-tRNA (R03657, EC 6.1.1.4). Catalysed by leucyl-tRNA synthetase: leuS (LHL71_02200).
  L-Lysine => L-Lysyl-tRNA. ATP + L-Lysine + tRNA(Lys) <=> AMP + Diphosphate + L-Lysyl-tRNA (R03658, EC 6.1.1.6). Catalysed by lysyl-tRNA synthetase, class II: lysS (LHL71_05075).
  L-Methionine => L-Methionyl-tRNA. ATP + L-Methionine + tRNA(Met) <=> AMP + Diphosphate + L-Methionyl-tRNA (R03659, EC 6.1.1.10). Catalysed by methionyl-tRNA synthetase: metG (LHL71_05275).
  L-Methionyl-tRNA + 10-Formyltetrahydrofolate <=> Tetrahydrofolate + N-Formylmethionyl-tRNA (R03940, EC 2.1.2.9). Catalysed by methionyl-tRNA formyltransferase: fmt (LHL71_02785).
  L-Phenylalanine => L-Phenylalanyl-tRNA(Phe). ATP + L-Phenylalanine + tRNA(Phe) <=> AMP + Diphosphate + L-Phenylalanyl-tRNA(Phe) (R03660, EC 6.1.1.20). Catalysed by phenylalanyl-tRNA synthetase alpha chain: pheS (LHL71_02580); phenylalanyl-tRNA synthetase beta chain: pheT (LHL71_02585).
  L-Proline => L-Prolyl-tRNA(Pro). ATP + L-Proline + tRNA(Pro) <=> AMP + Diphosphate + L-Prolyl-tRNA(Pro) (R03661, EC 6.1.1.15). Catalysed by prolyl-tRNA synthetase: LHL71_03680.
  L-Serine => L-Seryl-tRNA(Ser). ATP + L-Serine + tRNA(Ser) <=> AMP + Diphosphate + L-Seryl-tRNA(Ser) (R03662, EC 6.1.1.11). Catalysed by seryl-tRNA synthetase: serS (LHL71_01010).
  L-Threonine => L-Threonyl-tRNA(Thr). ATP + L-Threonine + tRNA(Thr) <=> AMP + Diphosphate + L-Threonyl-tRNA(Thr) (R03663, EC 6.1.1.3). Catalysed by threonyl-tRNA synthetase: thrS (LHL71_02470).
  L-Tryptophan => L-Tryptophanyl-tRNA(Trp). ATP + L-Tryptophan + tRNA(Trp) <=> AMP + Diphosphate + L-Tryptophanyl-tRNA(Trp) (R03664, EC 6.1.1.2). Catalysed by tryptophanyl-tRNA synthetase: trpS (LHL71_05305).
  L-Valine => L-Valyl-tRNA(Val). ATP + L-Valine + tRNA(Val) <=> AMP + Diphosphate + L-Valyl-tRNA(Val) (R03665, EC 6.1.1.9). Catalysed by valyl-tRNA synthetase: LHL71_04075.
  L-Aspartate => L-Aspartyl-tRNA(Asp). tRNA(Asp) + L-Aspartate + ATP <=> L-Aspartyl-tRNA(Asp) + Diphosphate + AMP (R05577, EC 6.1.1.12). Catalysed by aspartyl-tRNA synthetase: aspS (LHL71_03560).
  L-Glutamate => L-Glutamyl-tRNA(Glu). tRNA(Glu) + L-Glutamate + ATP <=> L-Glutamyl-tRNA(Glu) + Diphosphate + AMP (R05578, EC 6.1.1.24). Catalysed by nondiscriminating glutamyl-tRNA synthetase: gltX.
  L-Serine => L-Seryl-tRNA(Sec). ATP + L-Serine + tRNA(Sec) <=> AMP + Diphosphate + L-Seryl-tRNA(Sec) (R08218, EC 6.1.1.11). Catalysed by seryl-tRNA synthetase: serS.

Other genes on the map:
  LHL71_05045: tRNA-Asn [K14220]
  LHL71_02160: tRNA-Trp [K14235]
  LHL71_02155: tRNA-Tyr [K14236]
